Organism: Bos taurus

Ligands in cell-cell communication lists:
CGA (Glycoprotein hormones alpha chain): listed by ConnectomeDB2025; inferred from the human pair; PMID 12374801, 15662415
FSHB (Follitropin subunit beta): listed by ConnectomeDB2025; inferred from the human pair; PMID 10395410

Receptor: FSHR
Protein name: Follicle-stimulating hormone receptor